Cell cycle organisation > DNA replication > preinitiation > MCM replicative DNA helicase complex > associated component BICE1
Solanum tuberosum, MapMan bin assignment (PLAZA 5.0)

Identifier: 13.2.1.2.8
Parent bin: Cell cycle organisation > DNA replication > preinitiation > MCM replicative DNA helicase complex

Genes assigned to this bin (1):
- LOC102604047 (cell division cycle protein 123 homolog)
